FAD biosynthesis in Silicimonas algicola

Class: Cofactor biosynthesis. Proteins placed by automatic annotation (unreviewed entries).

Sub-pathway: FAD from FMN
Step 1 of 1: FAD synthase (EC 2.7.7.2); riboflavin kinase (EC 2.7.1.26). Genes: C8D95_102406 (A0A316GA51)
  FMN + ATP + H(+) = FAD + diphosphate [RHEA:17237]
  riboflavin + ATP = FMN + ADP + H(+) [RHEA:14357]
